# Chromatin organisation > post-translational histone modification > histone phosphorylation

Organism: Vaccinium macrocarpon
Source: MapMan bin assignment (PLAZA 5.0)

Chromatin organisation > post-translational histone modification > histone phosphorylation > protein kinase (AURORA) (3):
vmacro05268 vmacro12977 vmacro20996

Chromatin organisation > post-translational histone modification > histone phosphorylation > protein kinase (MLK) (10):
vmacro16986 vmacro04238 vmacro11052 vmacro06208 vmacro17019 vmacro04247 vmacro17017 vmacro09143 vmacro09142 vmacro12567

Chromatin organisation > post-translational histone modification > histone phosphorylation > protein kinase (Haspin) (1):
vmacro01605

Identifier: 12.3.5
Parent bin: Chromatin organisation > post-translational histone modification
Child terms with annotated genes: Chromatin organisation > post-translational histone modification > histone phosphorylation > protein kinase (AURORA) (3); Chromatin organisation > post-translational histone modification > histone phosphorylation > protein kinase (MLK) (10); Chromatin organisation > post-translational histone modification > histone phosphorylation > protein kinase (Haspin) (1)
